# Amino acid metabolism > biosynthesis > pyruvate family > alanine

Organism: Acer truncatum
Source: MapMan bin assignment (PLAZA 5.0)

Amino acid metabolism > biosynthesis > pyruvate family > alanine > alanine aminotransferase (1):
- Atru.chr1.4154

Identifier: 4.1.3.1
Parent bin: Amino acid metabolism > biosynthesis > pyruvate family
Child terms with annotated genes: Amino acid metabolism > biosynthesis > pyruvate family > alanine > alanine aminotransferase (1)
